# Vesicle trafficking > ER export trafficking > vesicle tethering > TRAPP-I tethering complex

Organism: Brassica napus
Source: MapMan bin assignment (PLAZA 5.0)

Vesicle trafficking > ER export trafficking > vesicle tethering > TRAPP-I tethering complex > component TRAPPC1/BET5 (3):
A06p02630, A08p02830, C06p06390

Vesicle trafficking > ER export trafficking > vesicle tethering > TRAPP-I tethering complex > component TRAPPC2/TRS20 (4):
- C09p27060
- A09p21270
- A07p45180
- C06p54030

Vesicle trafficking > ER export trafficking > vesicle tethering > TRAPP-I tethering complex > component TRAPPC3/BET3 (2):
- A09p20070
- C09p25460

Vesicle trafficking > ER export trafficking > vesicle tethering > TRAPP-I tethering complex > component TRAPPC4/TRS23 (4):
- A03p00610
- C09p74250
- A10p33340
- C03p00880

Vesicle trafficking > ER export trafficking > vesicle tethering > TRAPP-I tethering complex > component TRAPPC5/TRS31 (4):
A02p08040, A03p12440, C02p13680, C03p14640

Vesicle trafficking > ER export trafficking > vesicle tethering > TRAPP-I tethering complex > component TRAPPC6/TRS33 (2):
A05p42590, C05p62270

Identifier: 22.1.3.1
Parent bin: Vesicle trafficking > ER export trafficking > vesicle tethering
Child terms with annotated genes: Vesicle trafficking > ER export trafficking > vesicle tethering > TRAPP-I tethering complex > component TRAPPC1/BET5 (3); Vesicle trafficking > ER export trafficking > vesicle tethering > TRAPP-I tethering complex > component TRAPPC2/TRS20 (4); Vesicle trafficking > ER export trafficking > vesicle tethering > TRAPP-I tethering complex > component TRAPPC3/BET3 (2); Vesicle trafficking > ER export trafficking > vesicle tethering > TRAPP-I tethering complex > component TRAPPC4/TRS23 (4); Vesicle trafficking > ER export trafficking > vesicle tethering > TRAPP-I tethering complex > component TRAPPC5/TRS31 (4); Vesicle trafficking > ER export trafficking > vesicle tethering > TRAPP-I tethering complex > component TRAPPC6/TRS33 (2)
